Molybdopterin biosynthesis in Bythopirellula goksoeyrii

Class: Cofactor biosynthesis. Proteins placed by automatic annotation (unreviewed entries).

Member: molybdopterin molybdotransferase (EC 2.10.1.1). Genes: moeA (Pr1d_52910, A0A5B9QVI9)
  adenylyl-molybdopterin + molybdate = Mo-molybdopterin + AMP + H(+) [RHEA:35047]
Member: GTP 3',8-cyclase (EC 4.1.99.22). Genes: moaA (Pr1d_19260, A0A5B9Q6J2)
  GTP + AH2 + S-adenosyl-L-methionine = (8S)-3',8-cyclo-7,8-dihydroguanosine 5'-triphosphate + 5'-deoxyadenosine + L-methionine + A + H(+) [RHEA:49576]
Member: cyclic pyranopterin monophosphate synthase (EC 4.6.1.17). Genes: moaC1 (Pr1d_16530, A0A5B9Q5W5)
  (8S)-3',8-cyclo-7,8-dihydroguanosine 5'-triphosphate = cyclic pyranopterin phosphate + diphosphate [RHEA:49580]
Other members. Genes: Pr1d_19240 (A0A5B9QAW7)
